Pathway: Caffeine metabolism - Numenius arquata (Eurasian curlew)
KEGG pathway narq00232
Organism: Numenius arquata (Eurasian curlew) (Eukaryotes > Animals > Birds > other Neoaves)
Derived from the reference map by orthology, which does not show that the pathway is active here.
Only part of this genome's gene assignments is listed here.
Class: Metabolism > Biosynthesis of other secondary metabolites

## Reactions
  1-Methylxanthine => 1-Methyluric acid. 1-Methylxanthine + H2O + Oxygen <=> 1-Methyluric acid + Hydrogen peroxide (R07942, EC 1.17.3.2). Catalysed by xanthine dehydrogenase/oxidase: XDH (141462530).
  1,3,7-Trimethyluric acid => 3,6,8-Trimethylallantoin. 1,3,7-Trimethyluric acid + Oxygen + 2 H2O <=> 3,6,8-Trimethylallantoin + CO2 + Hydrogen peroxide (R07981, EC 1.7.3.3). Catalysed by urate oxidase: 141467815.
  1,7-Dimethylxanthine => 1,7-Dimethyluric acid. 1,7-Dimethylxanthine + Oxygen + H2O <=> 1,7-Dimethyluric acid + Hydrogen peroxide (R07977, EC 1.17.3.2). Catalysed by xanthine dehydrogenase/oxidase: XDH.
  Theobromine => 3,7-Dimethyluric acid. Theobromine + H2O + Oxygen <=> 3,7-Dimethyluric acid + Hydrogen peroxide (R07978, EC 1.17.3.2). Catalysed by xanthine dehydrogenase/oxidase: XDH.
  7-Methylxanthine => 7-Methyluric acid. 7-Methylxanthine + Oxygen + H2O <=> 7-Methyluric acid + Hydrogen peroxide (R07979, EC 1.17.3.2). Catalysed by xanthine dehydrogenase/oxidase: XDH.
